Glycolysis in Marinitoga piezophila KA3

Class: Carbohydrate degradation. Proteins placed by automatic annotation (unreviewed entries).

Sub-pathway: D-glyceraldehyde 3-phosphate and glycerone phosphate from D-glucose
Step 2 of 4: glucose-6-phosphate isomerase (EC 5.3.1.9). Genes: pgi (Marpi_0059, H2J2S3)
  alpha-D-glucose 6-phosphate = beta-D-fructose 6-phosphate [RHEA:11816]
Step 3 of 4: diphosphate--fructose-6-phosphate 1-phosphotransferase (EC 2.7.1.90). Genes: pfp (Marpi_1585, H2J4N3), pfp (Marpi_0646, H2J623)
  beta-D-fructose 6-phosphate + diphosphate = beta-D-fructose 1,6-bisphosphate + phosphate + H(+) [RHEA:13613]
Step 3 of 4: 6-phosphofructokinase (EC 2.7.1.11). Genes: pfkA (Marpi_0145, H2J383)
  beta-D-fructose 6-phosphate + ATP = beta-D-fructose 1,6-bisphosphate + ADP + H(+) [RHEA:16109]

Sub-pathway: pyruvate from D-glyceraldehyde 3-phosphate
Step 2 of 5: phosphoglycerate kinase (EC 2.7.2.3); triose-phosphate isomerase (EC 5.3.1.1). Genes: pgk (Marpi_0112, H2J351)
  (2R)-3-phosphoglycerate + ATP = (2R)-3-phospho-glyceroyl phosphate + ADP [RHEA:14801]
  D-glyceraldehyde 3-phosphate = dihydroxyacetone phosphate [RHEA:18585]
Step 3 of 5: phosphoglycerate mutase (2,3-diphosphoglycerate-dependent) (EC 5.4.2.11); phosphoglycerate mutase (2,3-diphosphoglycerate-independent) (EC 5.4.2.12). Genes: apgM (Marpi_2115, H2J7J7)
  (2R)-2-phosphoglycerate = (2R)-3-phosphoglycerate [RHEA:15901]
Step 4 of 5: phosphopyruvate hydratase (EC 4.2.1.11). Genes: eno (Marpi_1850, H2J683)
  (2R)-2-phosphoglycerate = phosphoenolpyruvate + H2O [RHEA:10164]
Step 5 of 5: pyruvate kinase (EC 2.7.1.40). Genes: Marpi_0146 (H2J384)
  pyruvate + ATP = phosphoenolpyruvate + ADP + H(+) [RHEA:18157]

Not placed at a step:
Other members. Genes: Marpi_1781 (H2J5U3)
